EMBL GEMs Amphibacillus sediminis NBRC 103570, a genome-scale metabolic model of Amphibacillus sediminis NBRC 103570: subsystems with one or two reactions
The model file names no subsystems; reactions are grouped by the subsystem or pathway that their identifiers have in BiGG, VMH, KEGG or MetaCyc, so a group may be only a fragment of its pathway.

Fatty Acid Degradation
1. Acyl-CoA dehydrogenase (butanoyl-CoA), EC 1.3.99.2
   Crotonoyl-CoA + H+ + Nicotinamide adenine dinucleotide - reduced -> Butanoyl-CoA + Nicotinamide adenine dinucleotide  (cytosol)
   Genes: WP_067840129.1

Vitamins & Cofactor Biosynthesis
1. [acyl-carrier-protein] phosphodiesterase, EC 3.1.4.14
   Acyl carrier protein + H2O -> Apoprotein + H+ + Pantetheine 4'-phosphate  (cytosol)
   Genes: WP_067843618.1

Nucleotides
1. Adenylate kinase (d form)
   DAMP + DATP <-> 2 DADP  (cytosol)
   Genes: WP_067842419.1

Purine metabolism (De novo)
1. Phosphoribosylaminoimidazole carboxylase  ATP dependent
   5-amino-1-(5-phospho-D-ribosyl)imidazole + ATP + CO2 + H2O -> 5-amino-1-(5-phospho-D-ribosyl)imidazole-4-carboxylate + ADP + 2 H+ + Phosphate  (cytosol)
   Genes: WP_067839034.1 and WP_067839037.1

TCA cycle
1. Pyruvate dehydrogenase (dihydrolipoamide dehydrogenase) reversible, EC 1.8.1.4
   Nicotinamide adenine dinucleotide + Dihydrolipoamide -> H+ + Nicotinamide adenine dinucleotide - reduced + Lipoamide  (cytosol)
   Genes: WP_067839819.1 or WP_067841541.1
2. Oxoglutarate dehydrogenase (lipoamide), EC 1.2.4.2
   2-Oxoglutarate + H+ + Lipoamide <-> CO2 + S Succinyldihydrolipoamide  (cytosol)

Stickland Reaction
1. D-alanine transaminase, EC 2.6.1.21
   2-Oxoglutarate + D-Alanine <-> D-Glutamate + Pyruvate  (cytosol)
   Genes: WP_083512120.1

Glycerolipid metabolism
1. Alcohol dehydrogenase  glycerol  NADP, EC 1.1.1.72
   D-Glyceraldehyde + H+ + Nicotinamide adenine dinucleotide phosphate - reduced -> Glycerol + Nicotinamide adenine dinucleotide phosphate  (cytosol)
   Genes: WP_067841820.1 or WP_067843288.1
2. Dihydroxyacetone kinase, EC 2.7.1.29
   ATP + Dihydroxyacetone -> ADP + Dihydroxyacetone phosphate + H+  (cytosol)
   Genes: WP_067838962.1 or WP_067838965.1

1 2 Propanediol Catabolism
1. Alcohol dehydrogenase Propanal, EC 1.1.1.202
   H+ + Nicotinamide adenine dinucleotide - reduced + Propanal <-> Nicotinamide adenine dinucleotide + 1-Propanol  (cytosol)

Starch metabolism
1. Amylose hydrolysis by alpha-1,4-amylase
   199 H2O + Amylose (n=300 repeat units, alpha-1,4-glc) -> 100 D-Glucose + 100 Maltose  (extracellular space)
   Genes: WP_067843033.1

Phenylalanine, tyrosine and tryptophan biosynthesis
1. Anthranilate synthase 2, EC 4.1.3.27
   Chorismate + Ammonium -> Anthranilate + H+ + H2O + Pyruvate  (cytosol)
   Genes: WP_067842229.1 and WP_067842232.1

ATP-driven transport
1. L-arginine transport via ABC system, EC 3.6.3.21
   ATP [cytosol] + H2O [cytosol] + L-Arginine [extracellular space] -> ADP [cytosol] + L-Arginine [cytosol] + H+ [cytosol] + Phosphate [cytosol]
   Genes: WP_067839971.1 and WP_067839975.1 and WP_067839978.1

Alternate Carbon and Nitrogen source, Amines and Polyamines Metabolism
1. Betaine-aldehyde dehydrogenase, EC 1.2.1.8
   Betaine aldehyde + H2O + Nicotinamide adenine dinucleotide phosphate -> Glycine betaine + 2 H+ + Nicotinamide adenine dinucleotide phosphate - reduced  (cytosol)
2. CHOLINE-SULFATASE-RXN, EC 3.1.6.6
   H2O + Choline sulfate -> Choline + H+ + Sulfate  (cytosol)
   Genes: WP_067840085.1

Cellulose Metabolism
1. Celluase
   2 H2O + Cellulose (n=6 repeating units) -> 3 Cellobiose  (cytosol)

Other Amino Acid Metabolism
1. Choline dehydrogenase, EC 1.1.1.1
   Choline + Nicotinamide adenine dinucleotide -> Betaine aldehyde + H+ + Nicotinamide adenine dinucleotide - reduced  (cytosol)
   Genes: WP_067840100.1

Folate biosynthesis
1. Dihydroneopterin aldolase
   Dihydroneopterin -> Glycolaldehyde + 2 Amino 4 hydroxy 6 hydroxymethyl 7 8 dihydropteridine  (cytosol)
   Genes: WP_067841175.1
2. Dihydropteroate synthase
   4-Aminobenzoate + 2 Amino 4 hydroxy 6 hydroxymethyl 7 8 dihydropteridine -> Dihydropteroate + H2O  (cytosol)
   Genes: WP_067841342.1

UTP/CTP de novo Synthesis
1. DHORD3, EC 1.3.3.1
   (S)-Dihydroorotate + Menaquinone 6 <-> Orotate + Menaquinol 6  (cytosol)

Riboflavin metabolism
1. GTP cyclohydrolase II
   GTP + 3 H2O -> Formate + 2 H+ + Diphosphate + 2 5 Diamino 6 hydroxy 4 5 phosphoribosylamino pyrimidine  (cytosol)
   Genes: WP_083511993.1
2. Diaminohydroxyphosphoribosylaminopyrimidine deaminase
   H+ + H2O + 2 5 Diamino 6 hydroxy 4 5 phosphoribosylamino pyrimidine -> 5-Amino-6-(5'-phosphoribosylamino)uracil + Ammonium  (cytosol)
   Genes: WP_067838190.1

Phosphate and sulfur
1. FMN dependent monooxygenase  butanesulfonate
   O2 + Butanesulfonate + Flavin mononucleotide reduced -> Butanal + FMN + H+ + H2O + Sulfite  (cytosol)

One carbon pool by folate
1. Glycine cleavage complex, EC 2.1.2.10
   5,6,7,8-Tetrahydrofolate + S Aminomethyldihydrolipoylprotein -> 5,10-Methylenetetrahydrofolate + Ammonium + Dihydrolipolprotein  (cytosol)

Putative Transporters
1. 4-aminobutyrate/glutamate antiport
   4-Aminobutanoate [cytosol] + L-Glutamate [extracellular space] <-> L-Glutamate [cytosol] + 4-Aminobutanoate [extracellular space]

Glyoxylate Metabolism
1. Glycerate kinase, EC 2.7.1.31
   ATP + (R)-Glycerate -> 3-Phospho-D-glycerate + ADP + H+  (cytosol)
   Genes: WP_083512137.1

Glycogen Metabolism
1. Glycogen hydrolysis by samylases
   1124 H2O + Glycogen (n=1500 repeat units) (glc alpha 1,4/6 glc) -> 750 D-Glucose + 375 Maltose  (extracellular space)
   Genes: WP_067843033.1

Central Metabolism
1. Isobutyryl-CoA mutase, EC 5.4.99.13
   Butanoyl-CoA <-> Isobutyryl-CoA  (cytosol)
2. Inositol 2-dehydrogenase, EC 1.1.1.18
   Myo-Inositol + Nicotinamide adenine dinucleotide -> H+ + Nicotinamide adenine dinucleotide - reduced + 2-Inosose  (cytosol)
   Genes: WP_067838291.1 or WP_067844276.1

Lipids
1. B-ketoacyl synthetase (n-C14:0), EC 2.3.1.41
   Acetyl-CoA + 17 H+ + 6 Malonyl-CoA + 12 Nicotinamide adenine dinucleotide phosphate - reduced -> 6 CO2 + 7 Coenzyme A + 5 H2O + 12 Nicotinamide adenine dinucleotide phosphate + Tetradecanoate (n-C14:0)  (cytosol)
   Genes: WP_067838682.1 and WP_067838685.1 and WP_067840563.1 and WP_067841035.1 and WP_067841833.1 and WP_083512001.1

Fatty acid elongation
1. B-ketoacyl synthetase (palmitate, n-C16:0), EC 2.3.1.85
   Acetyl-CoA + 20 H+ + 7 Malonyl-CoA + 14 Nicotinamide adenine dinucleotide phosphate - reduced -> 7 CO2 + 8 Coenzyme A + 6 H2O + Hexadecanoate (n-C16:0) + 14 Nicotinamide adenine dinucleotide phosphate  (cytosol)
   Genes: WP_067838682.1 and WP_067838685.1 and WP_067840563.1 and WP_067841035.1 and WP_067841833.1 and WP_083512001.1

Photosynthesis
1. Mehler reaction, EC 1.6.3.2
   H+ + Nicotinamide adenine dinucleotide phosphate - reduced + 0.5 O2 -> H2O + Nicotinamide adenine dinucleotide phosphate  (cytosol)
   Genes: WP_067842819.1

Inositol phosphate metabolism
1. Myo Inositol 1 phosphate synthase, EC 5.5.1.4
   D-Glucose 6-phosphate -> 1D-myo-Inositol 1-phosphate  (cytosol)

Wood Ljungadhl Pathway
1. 5,10-methylenetetrahydrofolate reductase (Ferredoxin) Electron bifurcating
   H+ + 5,10-Methylenetetrahydrofolate + 2 Nicotinamide adenine dinucleotide - reduced + Ferredoxin (oxidized form 4:2) <-> 5-Methyltetrahydrofolate + 2 Nicotinamide adenine dinucleotide + Ferredoxin (reduced form 4:2)  (cytosol)

Respiratory chain
1. NADPHQR
   H+ + Nicotinamide adenine dinucleotide phosphate - reduced + Menaquinone 6 -> Nicotinamide adenine dinucleotide phosphate + Menaquinol 6  (cytosol)
   Genes: WP_067839565.1

Other
1. Ammomnium proton dissociation
   H+ + Ammonia <-> Ammonium  (cytosol)
   Genes: none (spontaneous)

Biomass and maintenance functions
1. Nucleoside-triphosphatase (ATP), EC 3.6.4.9
   ATP + H2O -> ADP + H+ + Phosphate  (cytosol)
   Genes: WP_067837084.1 or WP_067838717.1 or WP_067841188.1
2. ATP maintenance requirement, EC 3.6.1.15, 3.6.1.3, 3.6.1.5
   ATP + H2O -> ADP + H+ + Phosphate  (cytosol)
   Genes: none (spontaneous)

Nitrite metabolism
1. NTRARz
   Nitrate + Reduced thioredoxin -> H2O + Nitrite + Oxidized thioredoxin  (cytosol)
   Genes: WP_067839709.1

Amino Acid Metabolism
1. Ornithine transacetylase, EC 2.3.1.35
   N2-Acetyl-L-ornithine + L-Glutamate <-> N-Acetyl-L-glutamate + Ornithine  (cytosol)
   Genes: WP_067839731.1 or WP_067840183.1

Respiration
1. Polyphosphate kinase
   ATP + Diphosphate -> ADP + Inorganic triphosphate  (cytosol)
   Genes: WP_083512058.1

Vitamins and Cofactor Biosynthesis
1. Phosphopantothenate-cysteine ligase, EC 6.3.2.5
   D-4'-Phosphopantothenate + CTP + L-Cysteine -> N-((R)-4-Phosphopantothenoyl)-L-cysteine + CDP + H+ + Phosphate  (cytosol)
   Genes: WP_067838730.1

Vitamin B6 metabolism
1. Pyridoxine oxidase, EC 1.4.3.5
   O2 + Pyridoxine -> Hydrogen peroxide + Pyridoxal  (cytosol)
   Genes: WP_067837556.1

Raffinose Metabolism
1. Raffinose hydrolyzing enzyme, EC 3.2.1.26
   H2O + Raffinose -> D-Fructose + Melibiose  (cytosol)
   Genes: WP_067838395.1 or WP_083512087.1

Pentose and glucuronate interconversions
1. Ribitol transport in via proton symporter
   H+ [extracellular space] + Ribitol [extracellular space] -> H+ [cytosol] + Ribitol [cytosol]
2. Ribitol dehydrogenase, EC 1.1.1.56
   Nicotinamide adenine dinucleotide + Ribitol <-> H+ + Nicotinamide adenine dinucleotide - reduced + D-Ribulose  (cytosol)
   Genes: WP_067836711.1

Oxidoreduction of electron transfer metabolites
1. Succinyl-coA reductase (NADPH), EC 1.2.1.76
   H+ + Nicotinamide adenine dinucleotide phosphate - reduced + Succinyl-CoA <-> Coenzyme A + Nicotinamide adenine dinucleotide phosphate + Succinic semialdehyde  (cytosol)

Cofactor and Prosthetic Group Metabolism
1. Hydrogen peroxide reductase (thioredoxin), EC 1.11.1.16
   Hydrogen peroxide + Reduced thioredoxin -> 2 H2O + Oxidized thioredoxin  (cytosol)
   Genes: (WP_067839709.1 and WP_067841521.1) or (WP_067840776.1 and WP_067843345.1)

Thiamine metabolism
1. Thiaminase, EC 3.5.99.2
   H2O + Thiamin -> 4-Amino-5-hydroxymethyl-2-methylpyrimidine + 4-Methyl-5-(2-hydroxyethyl)-thiazole + H+  (cytosol)
   Genes: WP_067836263.1

Tryptophan metabolism
1. Tryptophan transaminase, EC 2.6.1.27
   2-Oxoglutarate + L-Tryptophan <-> L-Glutamate + Indolepyruvate  (cytosol)
   Genes: WP_067839703.1 or WP_067841971.1

Aminosugar metabolism
1. UDP-N-acetyl-D-glucosamine 2-epimerase (Hydrolysis), EC 5.1.3.7
   H2O + UDP-N-acetyl-D-glucosamine -> N-Acetyl-D-mannosamine + H+ + UDP  (cytosol)
   Genes: WP_067843864.1